Organism: Eragrostis curvula
Source: MapMan bin assignment (PLAZA 5.0)

Genes assigned to this bin (7):
EJB05_08406, EJB05_29972, EJB05_52157, EJB05_30136, EJB05_35988, EJB05_18633, EJB05_30072

MapMan bin: Protein translocation > mitochondrion > outer mitochondrion membrane SAM insertion system > component SAM/Tob55
Identifier: 23.2.2.1
Parent bin: Protein translocation > mitochondrion > outer mitochondrion membrane SAM insertion system
